Organism: Miscanthus sinensis
Source: MapMan bin assignment (PLAZA 5.0)

Genes assigned to this bin (3):
- Misin01G477800
- Misin02G470500
- Misin19G015300

MapMan bin: Solute transport > carrier-mediated transport > TOC superfamily > transport protein (NiCoT)
Identifier: 24.2.6.3
Parent bin: Solute transport > carrier-mediated transport > TOC superfamily
